Protein lipoylation via endogenous pathway in Brevibacterium linens

Class: Protein modification. Proteins placed by automatic annotation (unreviewed entries).

Sub-pathway: protein N(6)-(lipoyl)lysine from octanoyl-[acyl-carrier-protein]
Step 1 of 2: lipoyl(octanoyl) transferase (EC 2.3.1.181). Genes: lipB (AE0388_1063, A0A0B9ADB2)
  octanoyl-[ACP] + L-lysyl-[protein] = N(6)-octanoyl-L-lysyl-[protein] + holo-[ACP] + H(+) [RHEA:17665]
Step 2 of 2: lipoyl synthase (EC 2.8.1.8). Genes: lipA (AE0388_1064, A0A0B9ARS7)
  [[Fe-S] cluster scaffold protein carrying a second [4Fe-4S](2+) cluster] + N(6)-octanoyl-L-lysyl-[protein] + 2 oxidized [2Fe-2S]-[ferredoxin] + 2 S-adenosyl-L-methionine + 4 H(+) = [[Fe-S] cluster scaffold protein] + N(6)-[(R)-dihydrolipoyl]-L-lysyl-[protein] + 4 Fe(3+) + 2 hydrogen sulfide + 2 5'-deoxyadenosine + 2 L-methionine + 2 reduced [2Fe-2S]-[ferredoxin] [RHEA:16585]
